Carbohydrate metabolism > nucleotide sugar biosynthesis > UDP-D-glucose 4-epimerase
Schrenkiella parvula, MapMan bin assignment (PLAZA 5.0)

Identifier: 3.13.8
Parent bin: Carbohydrate metabolism > nucleotide sugar biosynthesis

Genes assigned to this bin (5):
- Sp7g21890
- Sp6g06520
- Sp1g11340
- Sp2g00300
- Sp2g01390
